A KEGG organism pathway
Organism: Quercus suber (cork oak) (Eukaryotes > Plants > Eudicots > Beech family)
Genes are placed on KEGG's reference pathway by orthology. The organism may not use every step.

[Reaction sequence 1]
1. L-Tryptophan => Tryptamine. L-Tryptophan <=> Tryptamine + CO2 (R00685, EC 4.1.1.105, 4.1.1.28). Catalysed by aromatic-L-amino-acid/L-tryptophan decarboxylase: 112005716, 111987515, 111987517, 111987526, 112020378, 112013050, 111994300, 111994303, 112006134, 111995074, 111995075, 111984346, 111984363, 111996897.
2. Tryptamine => Serotonin. Tryptamine + [Reduced NADPH---hemoprotein reductase] + Oxygen <=> Serotonin + [Oxidized NADPH---hemoprotein reductase] + H2O (R12659, EC 1.14.14.186). Catalysed by tryptamine 5-hydroxylase: 112034208.
3. Serotonin => N-Acetylserotonin. Acetyl-CoA + Serotonin <=> CoA + N-Acetylserotonin (R02911, EC 2.3.1.87). Catalysed by aralkylamine N-acetyltransferase: 111989041, 112017082.
4. N-Acetylserotonin => Melatonin. S-Adenosyl-L-methionine + N-Acetylserotonin <=> S-Adenosyl-L-homocysteine + Melatonin (R03130, EC 2.1.1.4). Catalysed by caffeic acid 3-O-methyltransferase / acetylserotonin O-methyltransferase / flavone 3'-O-methyltransferase: 112039311, 112024712, 111984638, 111986891, 111998091, 112008529, 112008534, 112008542, 112008545, 111992038, 112003971, 112010443, 111999738, 112008718, 112008537, 112034364; acetylserotonin O-methyltransferase, plant: 111989181, 111998585, 111989184, 111998612, 112000781, 112018723, 111998567, 112000807, 112003132, 112003139, 111988269, 111989182, 111998592, 112000803, 111989180, 112008760, 112022291, 112021716.

[Further reactions]
  5-Hydroxy-L-tryptophan => Serotonin. 5-Hydroxy-L-tryptophan <=> Serotonin + CO2 (R02701, EC 4.1.1.28). Catalysed by aromatic-L-amino-acid/L-tryptophan decarboxylase: 112005716, 111987515, 111987517, 111987526, 112020378, 112013050, 111994300, 111994303, 112006134, 111995074, 111995075, 111984346, 111984363, 111996897.
  3-Hydroxyanthranilate => Cinnavalininate. 2 3-Hydroxyanthranilate + 4 Oxygen <=> Cinnavalininate + 2 Superoxide + 2 Hydrogen peroxide + 2 H+ (R02670, EC 1.11.1.6). Catalysed by catalase: 112031912, 112031913, 112016589.
  Indole-3-acetate => 2-Oxoindole-3-acetate. Indole-3-acetate + 2-Oxoglutarate + Oxygen <=> 2-Oxoindole-3-acetate + Succinate + CO2 (R12501, EC 1.14.11.-). Catalysed by 2-oxoglutarate-dependent dioxygenase: 112034330, 112004614, 112009354.
  Indole-3-acetaldehyde => Indole-3-acetate. Indole-3-acetaldehyde + NAD+ + H2O <=> Indole-3-acetate + NADH + H+ (R02678, EC 1.2.1.3). Catalysed by aldehyde dehydrogenase (NAD+): 112001970, 112020173, 112010329, 112010330, 112010331, 112010332, 111992689, 112015198, 112015204, 112015217, 112029378, 112019927, 112035691, 112039267; aldehyde dehydrogenase family 7 member A1: 111996661.
  Indolepyruvate => Indole-3-acetate. Indolepyruvate + NADPH + H+ + Oxygen <=> Indole-3-acetate + NADP+ + H2O + CO2 (R10181, EC 1.14.13.168). Catalysed by indole-3-pyruvate monooxygenase: 111987769, 111983023, 112020554, 112019414, 112040840, 112021127, 112020947, 112007724, 112032783, 112003257, 112003258, 112025634, 112027889.
  Indolepyruvate => L-Tryptophan. L-Methionine + Indolepyruvate <=> 4-Methylthio-2-oxobutanoic acid + L-Tryptophan (R12055, EC 2.6.1.-). Catalysed by aromatic aminotransferase: 112021063.
  (Indol-3-yl)acetamide => Indole-3-acetate. (Indol-3-yl)acetamide + H2O <=> Indole-3-acetate + Ammonia (R03096, EC 3.5.1.4). Catalysed by amidase: 112018079, 112018080, 112040643, 112006914, 112006916, 112009980, 112020759, 111985748, 111997556, 112003508, 111997579, 112002211, 112028700, 112040600, 111997997, 112023622, 112023623.
  Indolylmethylthiohydroximate => Indolylmethyl-desulfoglucosinolate. Indolylmethylthiohydroximate + UDP-glucose <=> Indolylmethyl-desulfoglucosinolate + UDP (R08164, EC 2.4.1.195). Catalysed by N-hydroxythioamide S-beta-glucosyltransferase: 112003654, 111993958, 112022933, 112030019.
  L-Tryptophan => Indolepyruvate. L-Tryptophan + Pyruvate <=> Indolepyruvate + L-Alanine (R10180, EC 2.6.1.99). Catalysed by L-tryptophan---pyruvate aminotransferase: 112013773, 112037363, 111990404, 111985001, 112010065.
  2-Oxoadipate => Glutaryl-CoA. 2-Oxoadipate + CoA + NAD+ <=> Glutaryl-CoA + CO2 + NADH + H+ (R01933, EC 1.2.1.-). Catalysed by dihydrolipoyl dehydrogenase: 112007313, 112022356, 112024387; 2-oxoglutarate dehydrogenase E2 component (dihydrolipoamide succinyltransferase): 112031674, 112039677, 111987391.
  Crotonoyl-CoA => (S)-3-Hydroxybutanoyl-CoA. (S)-3-Hydroxybutanoyl-CoA <=> Crotonoyl-CoA + H2O (R03026, EC 4.2.1.17). Catalysed by enoyl-CoA hydratase: 112002213.
  Acetoacetyl-CoA => Acetyl-CoA. 2 Acetyl-CoA <=> CoA + Acetoacetyl-CoA (R00238, EC 2.3.1.9). Catalysed by acetyl-CoA C-acetyltransferase: 112015380, 111992289.
  5-Hydroxykynurenine => 5-Hydroxykynurenamine. 5-Hydroxykynurenamine + CO2 <=> 5-Hydroxykynurenine (R04909, EC 4.1.1.28). Catalysed by aromatic-L-amino-acid/L-tryptophan decarboxylase: 112005716, 111987515, 111987517, 111987526, 112020378, 112013050, 111994300, 111994303, 112006134, 111995074, 111995075, 111984346, 111984363, 111996897.
  5-Hydroxyindoleacetaldehyde => 5-Hydroxyindoleacetate. 5-Hydroxyindoleacetaldehyde + NAD+ + H2O <=> 5-Hydroxyindoleacetate + H+ + NADH (R04903, EC 1.2.1.3). Catalysed by aldehyde dehydrogenase (NAD+): 112001970, 112020173, 112010329, 112010330, 112010331, 112010332, 111992689, 112015198, 112015204, 112015217, 112029378, 112019927, 112035691, 112039267; aldehyde dehydrogenase family 7 member A1: 111996661.

Name of this pathway: Tryptophan metabolism - Quercus suber (cork oak)
KEGG pathway qsu00380
Class: Metabolism > Amino acid metabolism

[Modules complete in this genome]
  Melatonin biosynthesis, plants, tryptophan => serotonin => melatonin (M00936)
